Organism: Mobiluncus porci. Proteins placed by automatic annotation (unreviewed entries).

Member: molybdopterin molybdotransferase (EC 2.10.1.1). Genes: FYJ63_05710 (A0A7K0K2M4)
  adenylyl-molybdopterin + molybdate = Mo-molybdopterin + AMP + H(+) [RHEA:35047]

Pathway: molybdopterin biosynthesis (cofactor biosynthesis) in Mobiluncus porci.
